MapMan bin: Protein biosynthesis > ribosome biogenesis > large ribosomal subunit (LSU) > LSU proteome > component RPP2
Species: Actinidia chinensis
Database: MapMan bin assignment (PLAZA 5.0)
Identifier: 17.1.2.1.47
Parent bin: Protein biosynthesis > ribosome biogenesis > large ribosomal subunit (LSU) > LSU proteome

Genes assigned to this bin (3):
- Actinidia31279
- Actinidia22577
- Actinidia38027
